Pathway: Tyrosine metabolism - Nitrosomonas europaea
KEGG pathway neu00350
Organism: Nitrosomonas europaea (Prokaryotes > Bacteria > Betaproteobacteria > Nitrosomonas)
The steps and any description are KEGG's general ones. This genome's genes are matched to them by orthology.
Class: Metabolism > Amino acid metabolism

## Reactions
  L-Tyrosine <=> 3-(4-Hydroxyphenyl)pyruvate. L-Tyrosine + 2-Oxoglutarate <=> 3-(4-Hydroxyphenyl)pyruvate + L-Glutamate (R00734, EC 2.6.1.1, 2.6.1.9). Catalysed by aspartate aminotransferase: aatA (NE0786); histidinol-phosphate aminotransferase: hisC2 (NE0336), hisC1 (NE0647).
  L-Tyrosine => 3,4-Dihydroxy-L-phenylalanine. L-Tyrosine + Oxygen <=> 3,4-Dihydroxy-L-phenylalanine + H2O (R00731, EC 1.14.18.1). Catalysed by tyrosinase: NE1241.
  5,6-Dihydroxyindole => Indole-5,6-quinone. 2 5,6-Dihydroxyindole + Oxygen <=> 2 Indole-5,6-quinone + 2 H2O (R04884, EC 1.14.18.1). Catalysed by tyrosinase: NE1241.
  4-Hydroxyphenylacetaldehyde => 4-Hydroxyphenylethanol. 4-Hydroxyphenylethanol + NAD+ <=> 4-Hydroxyphenylacetaldehyde + NADH + H+ (R04304, EC 1.1.1.90). Catalysed by aryl-alcohol dehydrogenase: NE0742.
  L-Tyrosine => Dopaquinone. 3,4-Dihydroxy-L-phenylalanine + L-Tyrosine + Oxygen <=> Dopaquinone + 3,4-Dihydroxy-L-phenylalanine + H2O (R02078, EC 1.14.18.1). Catalysed by tyrosinase: NE1241.
  Succinate semialdehyde => Succinate. Succinate semialdehyde + NAD+ + H2O <=> Succinate + NADH + H+ (R00713, EC 1.2.1.16). Catalysed by succinate-semialdehyde dehydrogenase / glutarate-semialdehyde dehydrogenase: gabD (NE2000).
  Succinate semialdehyde => Succinate. Succinate semialdehyde + NADP+ + H2O <=> Succinate + NADPH + H+ (R00714, EC 1.2.1.16, 1.2.1.79). Catalysed by succinate-semialdehyde dehydrogenase / glutarate-semialdehyde dehydrogenase: gabD.
  3,4-Dihydroxyphenylethyleneglycol <=> 3,4-Dihydroxymandelaldehyde. 3,4-Dihydroxyphenylethyleneglycol + NAD+ <=> 3,4-Dihydroxymandelaldehyde + NADH + H+ (R04880, EC 1.1.1.1). Catalysed by S-(hydroxymethyl)glutathione dehydrogenase / alcohol dehydrogenase: adhC1 (NE0907).
